Ubiquinone biosynthesis in Letharia lupina

Class: Cofactor biosynthesis. Proteins placed by automatic annotation (unreviewed entries).

Member: 2-methoxy-6-polyprenyl-1,4-benzoquinol methylase (EC 2.1.1.201). Genes: COQ5 (HO133_007695, A0A8H6CQX3)
  a 2-methoxy-6-(all-trans-polyprenyl)benzene-1,4-diol + S-adenosyl-L-methionine = a 5-methoxy-2-methyl-3-(all-trans-polyprenyl)benzene-1,4-diol + S-adenosyl-L-homocysteine + H(+) [RHEA:28286]
Member: 3-demethylubiquinol 3-O-methyltransferase (EC 2.1.1.64); polyprenyldihydroxybenzoate methyltransferase (EC 2.1.1.114). Genes: COQ3 (HO133_002222, A0A8H6CDB2)
  a 3-demethylubiquinol + S-adenosyl-L-methionine = a ubiquinol + S-adenosyl-L-homocysteine + H(+) [RHEA:44380]
  a 3-demethylubiquinone + S-adenosyl-L-methionine = a ubiquinone + S-adenosyl-L-homocysteine [RHEA:81215]
  a 3,4-dihydroxy-5-(all-trans-polyprenyl)benzoate + S-adenosyl-L-methionine = a 4-hydroxy-3-methoxy-5-(all-trans-polyprenyl)benzoate + S-adenosyl-L-homocysteine + H(+) [RHEA:44452]
Member: 4-hydroxybenzoate polyprenyltransferase (EC 2.5.1.39). Genes: HO133_010726 (A0A8H6FD65)
  an all-trans-polyprenyl diphosphate + 4-hydroxybenzoate = a 4-hydroxy-3-(all-trans-polyprenyl)benzoate + diphosphate [RHEA:44504]
Member: 3-demethoxyubiquinol 3-hydroxylase (EC 1.14.99.60). Genes: COQ7 (HO133_005839, A0A8H6C7N7)
  a 5-methoxy-2-methyl-3-(all-trans-polyprenyl)benzene-1,4-diol + AH2 + O2 = a 3-demethylubiquinol + A + H2O [RHEA:50908]
Member: 4-hydroxy-3-methoxy-5-polyprenylbenzoate decarboxylase (EC 4.1.1.130). Genes: COQ4 (HO133_000988, A0A8H6FC30)
  a 4-hydroxy-3-methoxy-5-(all-trans-polyprenyl)benzoate + H(+) = a 2-methoxy-6-(all-trans-polyprenyl)phenol + CO2 [RHEA:81179]
Member: 2-methoxy-6-polyprenylphenol 4-hydroxylase (EC 1.14.15.46); 4-hydroxy-3-polyprenylbenzoate 5-hydroxylase (EC 1.14.15.45). Genes: COQ6 (HO133_004354, A0A8H6FK60)
  a 2-methoxy-6-(all-trans-polyprenyl)phenol + 2 reduced [2Fe-2S]-[ferredoxin] + O2 + 2 H(+) = a 2-methoxy-6-(all-trans-polyprenyl)benzene-1,4-diol + 2 oxidized [2Fe-2S]-[ferredoxin] + H2O [RHEA:81183]
  a 4-hydroxy-3-(all-trans-polyprenyl)benzoate + 2 reduced [2Fe-2S]-[ferredoxin] + O2 + 2 H(+) = a 3,4-dihydroxy-5-(all-trans-polyprenyl)benzoate + 2 oxidized [2Fe-2S]-[ferredoxin] + H2O [RHEA:81195]
Other members. Genes: HO133_005994 (A0A8H6F8H1)
